Signaling by NOTCH4

Organism: Mus musculus
Source: Reactome R-MMU-9013694; GO: Notch signaling pathway (GO:0007219)

Inferred computationally, by protein orthology, from the curated human pathway; names of forms and residue numbers follow that pathway's proteins.

PMID: 15123653, 25740432, 25041739, 8681805, 11344305, 14701863, 17948123, 18836481, 18239137, 14672936, 29057904, 26801977, 11518718, 1312643, 23237809, 25511451, 29146722, 20161710, 11585921, 11119607, 12814948, 12386158, 16878155, 24667410, 26387946, 3023708, 15531924

Part of: Signaling by NOTCH
Child pathways:
- NOTCH4 Activation and Transmission of Signal to the Nucleus
- Negative regulation of NOTCH4 signaling

Members (sub-pathways included) (3): Akt1, Notch4, Ywhaz